Serine biosynthesis in Nitrogeniibacter mangrovi M9-3-2

Genome GCF_010983895.1 (Betaproteobacteria); 4 of 4 orthologous groups present.

- SerA, Phosphoglycerate dehydrogenase (COG0111; EC 1.1.1.95): G3580_RS04605 (WP_173764150.1, 327 aa), G3580_RS09890 (WP_173765087.1, 322 aa)
  (2R)-3-phosphoglycerate + NAD(+) = 3-phosphooxypyruvate + NADH + H(+)
- SerC, Phosphoserine aminotransferase (COG1932; EC 2.6.1.52): G3580_RS06825 (WP_173764550.1, 365 aa)
  (1) O-phospho-L-serine + 2-oxoglutarate = 3-phosphooxypyruvate + L-glutamate. (2) 4-(phosphooxy)-L-threonine + 2-oxoglutarate = (R)-3-hydroxy-2-oxo-4-phosphooxybutanoate + L-glutamate
- SerB, Phosphoserine phosphatase (COG0560; EC 3.1.3.3): G3580_RS10190 (WP_173765192.1, 276 aa), G3580_RS12910 (WP_173766120.1, 221 aa), G3580_RS18390 (WP_173767991.1, 202 aa)
  (1) O-phospho-L-serine + H2O = L-serine + phosphate. (2) O-phospho-D-serine + H2O = D-serine + phosphate
- GlyA, Glycine/serine hydroxymethyltransferase (COG0112; EC 2.1.2.1): G3580_RS13100 (WP_173766184.1, 416 aa)
  (6R)-5,10-methylene-5,6,7,8-tetrahydrofolate + glycine + H2O = (6S)-5,6,7,8-tetrahydrofolate + L-serine
